A KEGG organism pathway
Organism: Rhodocaloribacter litoris (Prokaryotes > Bacteria > Rhodothermota > Rhodocaloribacter)
Derived from the reference map by orthology, which does not show that the pathway is active here.
Only part of this genome's gene assignments is listed here.

Reactions:
* Acetyl-CoA <=> Acetoacetyl-CoA. 2 Acetyl-CoA <=> CoA + Acetoacetyl-CoA (R00238, EC 2.3.1.9). Catalysed by acetyl-CoA C-acetyltransferase: GQ464_001170.
* (S)-3-Hydroxy-3-methylglutaryl-CoA => Acetoacetate + Acetyl-CoA. (S)-3-Hydroxy-3-methylglutaryl-CoA <=> Acetyl-CoA + Acetoacetate (R01360, EC 4.1.3.4). Catalysed by hydroxymethylglutaryl-CoA lyase: GQ464_008125.
* Succinate semialdehyde => Succinate. Succinate semialdehyde + NAD+ + H2O <=> Succinate + NADH + H+ (R00713, EC 1.2.1.16). Catalysed by succinate-semialdehyde dehydrogenase / glutarate-semialdehyde dehydrogenase: GQ464_012080.
* Succinate semialdehyde => Succinate. Succinate semialdehyde + NADP+ + H2O <=> Succinate + NADPH + H+ (R00714, EC 1.2.1.16, 1.2.1.79). Catalysed by succinate-semialdehyde dehydrogenase / glutarate-semialdehyde dehydrogenase: GQ464_012080.
* Acetoacetate <=> Acetoacetyl-CoA. Succinyl-CoA + Acetoacetate <=> Succinate + Acetoacetyl-CoA (R00410, EC 2.8.3.5). Catalysed by 3-oxoacid CoA-transferase: GQ464_000140.
* Succinate <=> Fumarate. Quinone + Succinate <=> Hydroquinone + Fumarate (R02164, EC 1.3.5.1). Catalysed by succinate dehydrogenase flavoprotein subunit: GQ464_014050; succinate dehydrogenase iron-sulfur subunit: GQ464_014055; succinate dehydrogenase flavoprotein subunit: frdA (GQ464_014040); succinate dehydrogenase iron-sulfur subunit: GQ464_014035; succinate dehydrogenase subunit C: GQ464_014030; succinate dehydrogenase subunit D: GQ464_014025.
* Pyruvate => (S)-2-Acetolactate. (S)-2-Acetolactate + CO2 <=> 2 Pyruvate (R00226, EC 2.2.1.6). Catalysed by acetolactate synthase I/II/III large subunit: ilvB (GQ464_012005), GQ464_012075; acetolactate synthase I/III small subunit: ilvN (GQ464_012010).
* Pyruvate => Acetyl-CoA. 2 Reduced ferredoxin + Acetyl-CoA + CO2 + 2 H+ <=> 2 Oxidized ferredoxin + Pyruvate + CoA (R01196, EC 1.2.7.11). Catalysed by 2-oxoglutarate/2-oxoacid ferredoxin oxidoreductase subunit alpha: GQ464_016965; 2-oxoglutarate/2-oxoacid ferredoxin oxidoreductase subunit beta: GQ464_016960.
* Butanal => Butanoyl-CoA. Butanal + CoA + NAD+ <=> Butanoyl-CoA + NADH + H+ (R01172, EC 1.2.1.10). Catalysed by acetaldehyde dehydrogenase (acetylating): GQ464_005740.
* Crotonoyl-CoA <=> (S)-3-Hydroxybutanoyl-CoA. (S)-3-Hydroxybutanoyl-CoA <=> Crotonoyl-CoA + H2O (R03026, EC 4.2.1.150). Catalysed by short-chain-enoyl-CoA hydratase: GQ464_004805, GQ464_008495.
* (S)-3-Hydroxybutanoyl-CoA <=> Acetoacetyl-CoA. (S)-3-Hydroxybutanoyl-CoA + NAD+ <=> Acetoacetyl-CoA + NADH + H+ (R01975, EC 1.1.1.35). Catalysed by 3-hydroxyacyl-CoA dehydrogenase: GQ464_014265.
* (S)-3-Hydroxybutanoyl-CoA <=> Acetoacetyl-CoA. (S)-3-Hydroxybutanoyl-CoA + NADP+ <=> Acetoacetyl-CoA + NADPH + H+ (R01976, EC 1.1.1.157). Catalysed by 3-hydroxybutyryl-CoA dehydrogenase: GQ464_004685.

The pathway described above: Butanoate metabolism - Rhodocaloribacter litoris
KEGG pathway rlo00650
Class: Metabolism > Carbohydrate metabolism
